# Glycerolipid metabolism - Acinetobacter suaedae
KEGG pathway asue00561
Organism: Acinetobacter suaedae (Prokaryotes > Bacteria > other Gammaproteobacteria > Acinetobacter)
Projected from a reference pathway through KEGG orthologs, so not all of it need apply to this organism.
Only part of this genome's gene assignments is listed here.
Class: Metabolism > Lipid metabolism

## Reactions
sn-Glycerol 3-phosphate => 1-Acyl-sn-glycerol 3-phosphate. sn-Glycerol 3-phosphate + Acyl-CoA <=> 1-Acyl-sn-glycerol 3-phosphate + CoA (R00851, EC 2.3.1.15). Catalysed by glycerol-3-phosphate O-acyltransferase: plsB (F2A31_01875).
Glycerol => sn-Glycerol 3-phosphate. ATP + Glycerol <=> ADP + sn-Glycerol 3-phosphate (R00847, EC 2.7.1.30). Catalysed by glycerol kinase: glpK (F2A31_10815).
